One subsystem of 2025493.29 (emmamglass/ProbioticsAndWomensHealth), a genome-scale metabolic model of Blautia hominis: 7 reactions and 27 genes.
The model file names no subsystems; reactions are grouped by the subsystem or pathway that their identifiers have in BiGG, VMH, KEGG or MetaCyc, so a group may be only a fragment of its pathway.
Gene identifiers with a prefix, such as byl:A4V09_17515, appear to be sequence matches in KEGG and can belong to other species.

1. Hydroxylamine Reductase (Nadh), EC 1.7.1.10, 1.7.99.1
   Hydroxylamine + NADH + 2 H+ => H2O + NAD + NH3  (cytosol)
   Genes: byl:A4V09_17515 or cle:Clole_1194 or mew:MSWAN_2151

2. ATP:carbamate phosphotransferase, EC 2.7.2.2
   Carbamate + ATP <=> ADP + Carbamoylphosphate  (cytosol)
   Genes: bpro:PMF13cell1_04944 or bpro:PMF13cell1_02751 or byl:A4V09_02550 or ctc:CTC_01706 or haxi:HAALTHF_04080n or bpro:PMF13cell1_04951 or byl:A4V09_04650

3. ethylnitronate:oxygen 2-oxidoreductase (nitrite-forming), EC 1.13.12.16
   Ethylnitronate + O2 + H+ + FMNH2 <=> H2O + FMN + Acetaldehyde + Nitrite  (cytosol)
   Genes: hals:D7D81_04600 or abut:Ami103574_14870 or bpro:PMF13cell1_04750

4. ammonium-hydroxide:NADP+ oxidoreductase, EC 1.7.1.4
   Nitrite + 3 NADH + 4 H+ => NH4OH + H2O + 3 NAD  (cytosol)
   Genes: hpk:Hprae_0884 or csh:Closa_1350 or vvu:VV2_0390 or phx:KGNDJEFE_00545 or dal:Dalk_2354 or cbf:CLI_1428

5. Nitrite:ferredoxin oxidoreductase, EC 1.7.7.2
   H2O + Nitrite + 2 Oxidizedferredoxin <=> Nitrate + 3 H+ + 2 Reducedferredoxin  (cytosol)
   Genes: ful:C4N20_08015

6. reduced ferredoxin:dinitrogen oxidoreductase (ATP-hydrolysing), EC 1.18.6.1
   N2 + 16 H2O + 16 ATP + 8 Reducedferredoxin <=> 16 ADP + 16 Phosphate + 2 NH3 + 6 H+ + 8 Oxidizedferredoxin + H2  (cytosol)
   Genes: mig:Metig_1419 or mzi:HWN40_01995 or chd:Calhy_2145 or mdv:C5Q96_04625 or mig:Metig_1207 or rto:RTO_03610

7. Nitrile aminohydrolase, EC 3.5.5.1, 3.5.5.2, 3.5.5.5
   R-CN + 2 H2O <=> NH3 + Carboxylic acid  (cytosol)
   Genes: ges:VT84_22790

Genes: byl:A4V09_17515, cle:Clole_1194, mew:MSWAN_2151, bpro:PMF13cell1_04944, bpro:PMF13cell1_02751, byl:A4V09_02550, ctc:CTC_01706, haxi:HAALTHF_04080n, bpro:PMF13cell1_04951, byl:A4V09_04650, hpk:Hprae_0884, csh:Closa_1350, vvu:VV2_0390, phx:KGNDJEFE_00545, dal:Dalk_2354, cbf:CLI_1428, mig:Metig_1419, mzi:HWN40_01995, chd:Calhy_2145, mdv:C5Q96_04625, mig:Metig_1207, rto:RTO_03610, hals:D7D81_04600, abut:Ami103574_14870, bpro:PMF13cell1_04750, ges:VT84_22790, ful:C4N20_08015

Subsystem: Nitrogen metabolism